Clusters of the STRING functional association network
Organism: Ornithorhynchus anatinus

Inactivation of APC/C via direct inhibition of the APC/C complex, and HELP: ANAPC5, CDC14A, EML5, F6TF52_ORNAN, ANAPC16, F6TGR1_ORNAN, MAD1L1, ANAPC7, F6XPE0_ORNAN, ANAPC4, CDC27, F6YP39_ORNAN, FZR1, F6QIB3_ORNAN, NEK2, CDC26, F6ZMZ0_ORNAN, EML3, EML6, BUB3, CCNJL, BUB1, CDK14, EML2, ANAPC10, F6VNI8_ORNAN, F6VNH6_ORNAN, F7G458_ORNAN, F7FIT2_ORNAN, F6RPV1_ORNAN, PLK3, F6ZFF1_ORNAN, K7E6S1_ORNAN, ANAPC11, ENSOANP00000029586, CDC16, ANAPC1, K7EAK0_ORNAN, K7EBT8_ORNAN, K7ECR7_ORNAN, EML4, K7EDY8_ORNAN, K7EG66_ORNAN, K7EH90_ORNAN, UBE2C, K7EI97_ORNAN
Inactivation of APC/C via direct inhibition of the APC/C complex, and Regulation of anaphase-promoting complex-dependent catabolic process: ANAPC5, CDC14A, EML5, F6TF52_ORNAN, ANAPC16, F6TGR1_ORNAN, MAD1L1, ANAPC7, F6XPE0_ORNAN, ANAPC4, CDC27, F6YP39_ORNAN, FZR1, F6QIB3_ORNAN, NEK2, CDC26, BUB3, CCNJL, BUB1, CDK14, EML2, ANAPC10, F6VNI8_ORNAN, F6VNH6_ORNAN, F7FIT2_ORNAN, F6RPV1_ORNAN, PLK3, F6ZFF1_ORNAN, K7E6S1_ORNAN, ANAPC11, ENSOANP00000029586, CDC16, ANAPC1, K7EAK0_ORNAN, K7EBT8_ORNAN, K7ECR7_ORNAN, K7EDY8_ORNAN, K7EG66_ORNAN, K7EH90_ORNAN, UBE2C, K7EI97_ORNAN
Inactivation of APC/C via direct inhibition of the APC/C complex, and Regulation of anaphase-promoting complex-dependent catabolic process: ANAPC5, CDC14A, ANAPC16, F6TGR1_ORNAN, MAD1L1, ANAPC7, F6XPE0_ORNAN, ANAPC4, CDC27, FZR1, F6QIB3_ORNAN, NEK2, CDC26, BUB3, BUB1, CDK14, ANAPC10, F6VNI8_ORNAN, F6VNH6_ORNAN, F7FIT2_ORNAN, F6RPV1_ORNAN, PLK3, F6ZFF1_ORNAN, ANAPC11, ENSOANP00000029586, CDC16, ANAPC1, K7EAK0_ORNAN, K7EBT8_ORNAN, K7ECR7_ORNAN, K7EH90_ORNAN, UBE2C, K7EI97_ORNAN
Inactivation of APC/C via direct inhibition of the APC/C complex: ANAPC5, ANAPC16, F6TGR1_ORNAN, MAD1L1, ANAPC7, F6XPE0_ORNAN, ANAPC4, CDC27, NEK2, CDC26, BUB3, BUB1, ANAPC10, F6VNI8_ORNAN, F6VNH6_ORNAN, F7FIT2_ORNAN, F6RPV1_ORNAN, F6ZFF1_ORNAN, ANAPC11, ENSOANP00000029586, CDC16, ANAPC1, K7EAK0_ORNAN, K7EBT8_ORNAN, K7ECR7_ORNAN, K7EH90_ORNAN, UBE2C, K7EI97_ORNAN
Inactivation of APC/C via direct inhibition of the APC/C complex: ANAPC5, ANAPC16, F6TGR1_ORNAN, MAD1L1, ANAPC7, F6XPE0_ORNAN, ANAPC4, CDC27, NEK2, CDC26, BUB3, BUB1, ANAPC10, F7FIT2_ORNAN, F6ZFF1_ORNAN, ANAPC11, ENSOANP00000029586, CDC16, K7EAK0_ORNAN, K7ECR7_ORNAN, K7EH90_ORNAN, UBE2C, K7EI97_ORNAN
Anaphase-promoting complex: ANAPC5, ANAPC16, F6TGR1_ORNAN, ANAPC7, ANAPC4, CDC27, CDC26, ANAPC10, F7FIT2_ORNAN, F6ZFF1_ORNAN, ANAPC11, CDC16, K7EAK0_ORNAN, K7ECR7_ORNAN, K7EH90_ORNAN, UBE2C
Anaphase-promoting complex: ANAPC5, ANAPC7, ANAPC4, CDC27, CDC26, ANAPC10, F6ZFF1_ORNAN, ANAPC11, CDC16, K7EH90_ORNAN
Anaphase-promoting complex: ANAPC7, ANAPC4, CDC26, ANAPC10, CDC16
Metaphase/anaphase transition of cell cycle: F6VNI8_ORNAN, F6VNH6_ORNAN, F6RPV1_ORNAN, ANAPC1, K7EBT8_ORNAN
G1 Phase, and Cyclin A/B1/B2 associated events during G2/M transition: TFDP2, CCNE2, F6STU0_ORNAN, CDK18, CDK16, CCNG1, F6X653_ORNAN, WEE1, PKMYT1, CHEK1, F6WG37_ORNAN, CDK17, CHEK2, WEE2, CCNG2, CDKN2D, CDC25B, PRR5L, F7DE01_ORNAN, CDK6, CKS1B, RBL2, CCNE1, F7E2A6_ORNAN, CCND2, F7CK33_ORNAN, CCNA2, E2F4, CCND3, CCNA1, RB1, F7EEW9_ORNAN, CCNJ, F7EL66_ORNAN, E2F2, F7G1R3_ORNAN, CDK15, TFDP1, F6U4K2_ORNAN, K7E8I3_ORNAN, RBL1, K7ECV0_ORNAN, ENSOANP00000033217
G1 Phase: TFDP2, F6STU0_ORNAN, F6X653_ORNAN, CDKN2D, PRR5L, F7DE01_ORNAN, CDK6, CKS1B, RBL2, CCNE1, CCND2, F7CK33_ORNAN, CCNA2, E2F4, CCND3, CCNA1, RB1, F7EL66_ORNAN, E2F2, CDK15, TFDP1, F6U4K2_ORNAN, K7E8I3_ORNAN, RBL1, K7ECV0_ORNAN, ENSOANP00000033217
G0 and Early G1, and Rb-E2F complex: TFDP2, F6X653_ORNAN, F7DE01_ORNAN, CKS1B, RBL2, CCNE1, F7CK33_ORNAN, CCNA2, E2F4, CCNA1, RB1, F7EL66_ORNAN, E2F2, CDK15, TFDP1, F6U4K2_ORNAN, K7E8I3_ORNAN, RBL1, K7ECV0_ORNAN, ENSOANP00000033217
Mixed, incl. G2 Phase, and Rb C-terminal domain: CKS1B, RBL2, CCNE1, CCNA2, E2F4, CCNA1, RB1, F7EL66_ORNAN, E2F2, CDK15, TFDP1, F6U4K2_ORNAN, K7E8I3_ORNAN, RBL1, ENSOANP00000033217
TP53 Regulates Transcription of Genes Involved in G1 Cell Cycle Arrest, and Cyclin-dependent protein serine/threonine kinase activator activity: CKS1B, CCNE1, CCNA2, CCNA1, F6U4K2_ORNAN, K7E8I3_ORNAN
Rb-E2F complex, and Domain of unknown function (DUF3452): RBL2, E2F4, RB1, E2F2, TFDP1, RBL1
mRNA pseudouridine synthesis: TRUB1, PUS7, PUS1, RPUSD2, PUS3
E2F transcription factor CC-MB domain, and Transcription factor DP: TFDP2, F6X653_ORNAN, F7DE01_ORNAN, F7CK33_ORNAN, K7ECV0_ORNAN
Drug-mediated inhibition of CDK4/CDK6 activity, and Cyclin-dependent protein serine/threonine kinase inhibitor activity: F6STU0_ORNAN, CDKN2D, CDK6, CCND2, CCND3
Mixed, incl. Regulation of G2/MI transition of meiotic cell cycle, and Polo-like kinase mediated events: CCNE2, CDK18, CDK16, CCNG1, WEE1, PKMYT1, CHEK1, F6WG37_ORNAN, CHEK2, WEE2, CCNG2, CDC25B, F7E2A6_ORNAN, F7EEW9_ORNAN
Chk1/Chk2(Cds1) mediated inactivation of Cyclin B:Cdk1 complex, and M-phase inducer phosphatase: WEE1, CHEK1, CHEK2, WEE2, CDC25B
Cyclin, and First polo-box domain: CDK18, CCNG1, PKMYT1, CCNG2, F7E2A6_ORNAN
Regulation of DNA endoreduplication, and Zinc finger, C2HC type: ST18, F6WWD2_ORNAN, E2F7, MYT1L, E2F8, MYT1L-2
Mixed, incl. Centromere complex assembly, and Protein localization to nucleoplasm: F7CVR4_ORNAN, MGARP, CENPA, CENPL, SLC25A42, TBRG1, MTFR1, F7AC44_ORNAN, F6ZFP2_ORNAN, F6VZ16_ORNAN, CENPI, CENPM, CENPK, SLC29A2, F6RYD6_ORNAN, CENPQ, WSCD1, RGCC, F7FCX0_ORNAN, TUBE1, F6Z9A0_ORNAN, F7DM94_ORNAN, DUT, KLF10, GARNL3, F7BTW1_ORNAN, F7F1K1_ORNAN, F7ECR4_ORNAN, CENPH, ENSOANP00000026541, CENPP, F6Z4A6_ORNAN, F6QXM7_ORNAN, F6YT63_ORNAN, F6ZJ15_ORNAN, F6YM92_ORNAN, F6X3N2_ORNAN, ITGB3BP, K7EBP5_ORNAN, K7ECS8_ORNAN, CENPO, K7EF06_ORNAN, K7EGP8_ORNAN, HAPLN4
Mixed, incl. Centromere complex assembly, and Cysteine-type endopeptidase activity involved in execution phase of apoptosis: F7CVR4_ORNAN, MGARP, CENPA, CENPL, SLC25A42, MTFR1, F7AC44_ORNAN, F6ZFP2_ORNAN, CENPI, CENPM, CENPK, F6RYD6_ORNAN, CENPQ, WSCD1, RGCC, F7FCX0_ORNAN, TUBE1, F7DM94_ORNAN, DUT, F7BTW1_ORNAN, F7F1K1_ORNAN, F7ECR4_ORNAN, CENPH, CENPP, F6Z4A6_ORNAN, F6QXM7_ORNAN, F6YT63_ORNAN, F6YM92_ORNAN, ITGB3BP, K7EBP5_ORNAN, K7ECS8_ORNAN, CENPO, K7EF06_ORNAN, K7EGP8_ORNAN
Mixed, incl. Centromere complex assembly, and Cysteine-type endopeptidase activity involved in execution phase of apoptosis: F7CVR4_ORNAN, CENPA, CENPL, SLC25A42, MTFR1, F7AC44_ORNAN, CENPI, CENPM, CENPK, F6RYD6_ORNAN, CENPQ, WSCD1, F7FCX0_ORNAN, TUBE1, F7DM94_ORNAN, DUT, F7BTW1_ORNAN, F7ECR4_ORNAN, CENPH, CENPP, F6Z4A6_ORNAN, F6QXM7_ORNAN, F6YT63_ORNAN, F6YM92_ORNAN, ITGB3BP, K7EBP5_ORNAN, K7ECS8_ORNAN, CENPO, K7EF06_ORNAN
Mixed, incl. Centromere complex assembly, and Cysteine-type endopeptidase activity involved in execution phase of apoptosis: F7CVR4_ORNAN, CENPA, CENPL, SLC25A42, F7AC44_ORNAN, CENPI, CENPM, CENPK, F6RYD6_ORNAN, CENPQ, WSCD1, F7FCX0_ORNAN, TUBE1, F7DM94_ORNAN, DUT, F7BTW1_ORNAN, F7ECR4_ORNAN, CENPH, CENPP, F6Z4A6_ORNAN, F6QXM7_ORNAN, ITGB3BP, K7EBP5_ORNAN, CENPO
Mixed, incl. Centromere complex assembly, and Cysteine-type endopeptidase activity involved in execution phase of apoptosis: F7CVR4_ORNAN, CENPA, CENPL, SLC25A42, F7AC44_ORNAN, CENPI, CENPM, CENPK, F6RYD6_ORNAN, CENPQ, WSCD1, F7FCX0_ORNAN, F7DM94_ORNAN, DUT, CENPP, F6QXM7_ORNAN, ITGB3BP, K7EBP5_ORNAN, CENPO
Centromere complex assembly, and Mis6-Sim4 complex: CENPA, CENPL, F7AC44_ORNAN, CENPI, CENPM, CENPK, CENPQ, F7FCX0_ORNAN, F7DM94_ORNAN, CENPP, ITGB3BP, K7EBP5_ORNAN, CENPO
Mixed, incl. Mis6-Sim4 complex, and CENP-A containing chromatin assembly: CENPI, CENPM, CENPK, CENPQ, F7FCX0_ORNAN, CENPP, ITGB3BP, CENPO
Mitochondrial RNA 3-end processing, and KH domain: TRNT1, ERAL1, PNPT1, YBEY, NOA1
Protein localization to nucleoplasm, and CNH domain: TBRG1, SLC29A2, F6Z9A0_ORNAN, KLF10, GARNL3, ENSOANP00000026541
Mixed, incl. G0 and Early G1, and Lens induction in camera-type eye: RBBP4, FOXM1, TP53INP1, TESMIN, LIN9, CDIP1, DYRK4, HIPK1, F6ZD71_ORNAN, F7FD46_ORNAN, LIN54, F7CEY0_ORNAN, F6RWZ4_ORNAN, K7EAQ1_ORNAN, K7EAY0_ORNAN, HIPK2, K7EDI7_ORNAN, K7EEP9_ORNAN, K7EFB4_ORNAN, K7EFU3_ORNAN, K7EG97_ORNAN, K7EHU7_ORNAN, K7EHW4_ORNAN
G0 and Early G1, and Cytoplasmic side of endosome membrane: RBBP4, FOXM1, TESMIN, LIN9, CDIP1, F6ZD71_ORNAN, F7FD46_ORNAN, LIN54, F7CEY0_ORNAN, F6RWZ4_ORNAN, K7EAY0_ORNAN, K7EDI7_ORNAN, K7EEP9_ORNAN, K7EFU3_ORNAN, K7EG97_ORNAN, K7EHW4_ORNAN
G0 and Early G1: RBBP4, FOXM1, TESMIN, LIN9, F7FD46_ORNAN, LIN54, F7CEY0_ORNAN, K7EAY0_ORNAN, K7EDI7_ORNAN, K7EFU3_ORNAN
Polo-like kinase mediated events, and CRC domain: RBBP4, FOXM1, LIN9, LIN54, K7EDI7_ORNAN
Lens induction in camera-type eye, and Regulation of MECP2 expression and activity: DYRK4, HIPK1, K7EAQ1_ORNAN, HIPK2, K7EFB4_ORNAN
Mixed, incl. DNA/DNA annealing activity, and RPA-related protein RADX: HMCES, F7BB16_ORNAN, F6VQF8_ORNAN, ZRANB3, F6WJQ1_ORNAN, ZBTB41, PRMT7, ATMIN, F6T2G6_ORNAN, RFWD3, PRMT2, WRNIP1, CTCFL, F6TKG8_ORNAN, F6QSU0_ORNAN, SMARCAL1
ATP-dependent DNA/DNA annealing activity, and DNA primase activity: HMCES, ZRANB3, F6WJQ1_ORNAN, RFWD3, SMARCAL1
Mixed, incl. Protein arginine N-methyltransferase, and eNOS activation: F7BB16_ORNAN, F6VQF8_ORNAN, ZBTB41, PRMT7, PRMT2, CTCFL, F6TKG8_ORNAN
Mixed, incl. Formation of Senescence-Associated Heterochromatin Foci (SAHF), and CAF-1 complex: TLK2, F6ZUI5_ORNAN, INSIG1, F6QCR0_ORNAN, TLK1, ASF1A, CHAF1B, F6UCV0_ORNAN, CDAN1, UBN1, C13H15orf41, F6YA67_ORNAN, ASF1B, SLC39A3, CABIN1, F6TA56_ORNAN, K7E8V9_ORNAN, CHAF1A, K7EBM7_ORNAN, K7EG48_ORNAN
